A KEGG organism pathway
Organism: Gadus morhua (Atlantic cod) (Eukaryotes > Animals > Fishes > other Teleostei)
Derived from the reference map by orthology, which does not show that the pathway is active here.

## Reaction sequence 1 (genes listed for only part of it)
Step 1: L-Lysine => N6-(L-1,3-Dicarboxypropyl)-L-lysine. N6-(L-1,3-Dicarboxypropyl)-L-lysine + NADP+ + H2O <=> L-Lysine + 2-Oxoglutarate + NADPH + H+ (R00716, EC 1.5.1.8). Catalysed by alpha-aminoadipic semialdehyde synthase: aass (115550831).
Step 2: N6-(L-1,3-Dicarboxypropyl)-L-lysine <=> L-2-Aminoadipate 6-semialdehyde. N6-(L-1,3-Dicarboxypropyl)-L-lysine + NAD+ + H2O <=> L-Glutamate + L-2-Aminoadipate 6-semialdehyde + NADH + H+ (R02313, EC 1.5.1.9). Catalysed by alpha-aminoadipic semialdehyde synthase: aass.
Step 3: L-2-Aminoadipate 6-semialdehyde => L-2-Aminoadipate. L-2-Aminoadipate 6-semialdehyde + NAD+ + H2O <=> L-2-Aminoadipate + NADH + H+ (R03102, EC 1.2.1.31). Catalysed by aldehyde dehydrogenase family 7 member A1: aldh7a1 (115541669). Alternatively: L-2-Aminoadipate 6-semialdehyde + NADP+ + H2O <=> L-2-Aminoadipate + NADPH + H+ (R03103, EC 1.2.1.31). Catalysed by aldehyde dehydrogenase family 7 member A1: aldh7a1.
Step 4: L-2-Aminoadipate <=> 2-Oxoadipate. L-2-Aminoadipate + 2-Oxoglutarate <=> 2-Oxoadipate + L-Glutamate (R01939, EC 2.6.1.39). Catalysed by kynurenine/2-aminoadipate aminotransferase: aadat (115529791).
Step 5: 2-Oxoadipate + Enzyme N6-(lipoyl)lysine => [Dihydrolipoyllysine-residue succinyltransferase] S-glutaryldihydrolipoyllysine. 2-Oxoadipate + Enzyme N6-(lipoyl)lysine <=> [Dihydrolipoyllysine-residue succinyltransferase] S-glutaryldihydrolipoyllysine + CO2 (R01940, EC 1.2.4.-). Catalysed by 2-oxoadipate dehydrogenase E1 component: dhtkd1 (115550533). Alternatively: 2-Oxoadipate + Thiamin diphosphate <=> 4-Carboxy-1-hydroxybutyryl-ThPP + CO2 (R13166, EC 1.2.4.-). Catalysed by 2-oxoadipate dehydrogenase E1 component: dhtkd1. Then: 4-Carboxy-1-hydroxybutyryl-ThPP + Enzyme N6-(lipoyl)lysine <=> [Dihydrolipoyllysine-residue succinyltransferase] S-glutaryldihydrolipoyllysine + Thiamin diphosphate (R13167, EC 1.2.4.-). Catalysed by 2-oxoadipate dehydrogenase E1 component: dhtkd1.
Step 6: [Dihydrolipoyllysine-residue succinyltransferase] S-glutaryldihydrolipoyllysine => Glutaryl-CoA. Reaction R02571. No gene is listed for this step.
Alternative to steps 5-6: 2-Oxoadipate => Glutaryl-CoA. 2-Oxoadipate + CoA + NAD+ <=> Glutaryl-CoA + CO2 + NADH + H+ (R01933, EC 1.2.1.-). Catalysed by dihydrolipoyl dehydrogenase: dld (115550926); 2-oxoadipate dehydrogenase E1 component: dhtkd1.
Step 7: New starting compound: Enzyme N6-(dihydrolipoyl)lysine => Enzyme N6-(lipoyl)lysine. Enzyme N6-(dihydrolipoyl)lysine + NAD+ <=> Enzyme N6-(lipoyl)lysine + NADH + H+ (R07618, EC 1.8.1.4). Catalysed by dihydrolipoyl dehydrogenase: dld.
Step 8: From the product of step 6: Glutaryl-CoA => Crotonoyl-CoA. Glutaryl-CoA + Electron-transferring flavoprotein <=> Crotonoyl-CoA + Reduced electron-transferring flavoprotein + CO2 (R02488, EC 1.3.8.6). Catalysed by glutaryl-CoA dehydrogenase: gcdhb (115533358).
Step 9: Crotonoyl-CoA => (S)-3-Hydroxybutanoyl-CoA. (S)-3-Hydroxybutanoyl-CoA <=> Crotonoyl-CoA + H2O (R03026, EC 4.2.1.17). Catalysed by enoyl-CoA hydratase: echs1 (115560409); enoyl-CoA hydratase / 3-hydroxyacyl-CoA dehydrogenase / 3,2-trans-enoyl-CoA isomerase: ehhadh (115533260); enoyl-CoA hydratase / long-chain 3-hydroxyacyl-CoA dehydrogenase: hadhab (115543416).
Step 10: (S)-3-Hydroxybutanoyl-CoA <=> Acetoacetyl-CoA. (S)-3-Hydroxybutanoyl-CoA + NAD+ <=> Acetoacetyl-CoA + NADH + H+ (R01975, EC 1.1.1.35). Catalysed by 3-hydroxyacyl-CoA dehydrogenase: hadh (115540170); enoyl-CoA hydratase / 3-hydroxyacyl-CoA dehydrogenase / 3,2-trans-enoyl-CoA isomerase: ehhadh.

## Further reactions
Acetoacetyl-CoA => Acetyl-CoA. 2 Acetyl-CoA <=> CoA + Acetoacetyl-CoA (R00238, EC 2.3.1.9). Catalysed by acetyl-CoA C-acetyltransferase: acat2 (115534043), acat1 (115547831).
L-Pipecolate => (S)-2,3,4,5-Tetrahydropyridine-2-carboxylate. L-Pipecolate + Oxygen <=> (S)-2,3,4,5-Tetrahydropyridine-2-carboxylate + Hydrogen peroxide (R02204, EC 1.5.3.7). Catalysed by sarcosine oxidase / L-pipecolate oxidase: pipox (115560849).
Protein lysine => Procollagen 5-hydroxy-L-lysine. Protein lysine + 2-Oxoglutarate + Oxygen <=> Procollagen 5-hydroxy-L-lysine + Succinate + CO2 (R03376, EC 1.14.11.4). Catalysed by procollagen-lysine,2-oxoglutarate 5-dioxygenase 1: plod1a (115540480); procollagen-lysine,2-oxoglutarate 5-dioxygenase 2: plod2 (115537288); lysyl hydroxylase/galactosyltransferase/glucosyltransferase: plod3 (115529392).
Procollagen 5-hydroxy-L-lysine => 5-(D-Galactosyloxy)-L-lysine-procollagen. UDP-alpha-D-galactose + Procollagen 5-hydroxy-L-lysine <=> UDP + 5-(D-Galactosyloxy)-L-lysine-procollagen (R03380, EC 2.4.1.50). Catalysed by lysyl hydroxylase/galactosyltransferase/glucosyltransferase: plod3.
L-Hydroxylysine => 5-Phosphooxy-L-lysine. GTP + L-Hydroxylysine <=> GDP + 5-Phosphooxy-L-lysine (R03378, EC 2.7.1.81). Catalysed by hydroxylysine kinase: hykk.2 (115555782).
5-Phosphooxy-L-lysine => L-2-Aminoadipate 6-semialdehyde. 5-Phosphooxy-L-lysine + H2O <=> L-2-Aminoadipate 6-semialdehyde + Ammonia + Orthophosphate (R10270, EC 4.2.3.134). Catalysed by 5-phosphonooxy-L-lysine phospho-lyase: phykpl (115552561).
Protein lysine => Protein N6-methyl-L-lysine. Protein lysine + S-Adenosyl-L-methionine <=> Protein N6-methyl-L-lysine + S-Adenosyl-L-homocysteine (R03875, EC 2.1.1.354, 2.1.1.355, 2.1.1.356, 2.1.1.357, 2.1.1.359, 2.1.1.360, 2.1.1.361, 2.1.1.367, 2.1.1.370, 2.1.1.371, 2.1.1.60). Catalysed by [histone H3]-lysine4 N-trimethyltransferase ASH1L: 115553373; [histone H3]-lysine4 N-trimethyltransferase MLL1: kmt2a (115560884); [histone H3]-lysine4 N-trimethyltransferase MLL2: kmt2d (115547788); [histone H3]-lysine4 N-trimethyltransferase MLL3: kmt2cb (115548178); [histone H3]-lysine4 N-trimethyltransferase MLL5: kmt2e (115532350); [histone H3]-lysine9 N-trimethyltransferase SUV39H: suv39h1 (115543964); [histone H3]-lysine9 N-trimethyltransferase EHMT: ehmt1b (115532226), ehmt2 (115535862), ehmt1a (115545674); [histone H3]-lysine4 N-trimethyltransferase SETD1: setd1a (115536658), setd1ba (115542240); [histone H3]-lysine36 N-trimethyltransferase: setd2 (115554430); [histone H3]-lysine36 N-dimethyltransferase NSD2: nsd2 (115544458); [histone H3]-lysine4 N-dimethyltransferase / [histone H3]-lysine27 N-dimethyltransferase: nsd3 (115545916); [histone H3]-lysine4/36 N-trimethyltransferase SMYD: smyd1a (115541883), smyd1b (115545174); [histone H3]-lysine79 N-trimethyltransferase: dot1l (115556042); [histone H4]-lysine20 N-methyltransferase SETD8: kmt5aa (115532656), kmt5ab (115545135); [histone H3]-lysine27 N-trimethyltransferase EZH2: ezh2 (115536955); [histone H3]-lysine9 N-trimethyltransferase PRDM2: prdm2b (115557099); [histone H3]-lysine36 N-dimethyltransferase SETMAR: setmar (115557629); [histone H3]-lysine4 N-trimethyltransferase MLL4: 115536064, kmt2bb (115553251); [histone H3]-lysine36 N-dimethyltransferase NSD1: nsd1b (115547003); [histone H3]-lysine27 N-trimethyltransferase EZH1: ezh1 (115557950); [histone H3]-lysine9 N-trimethyltransferase SETDB2: setdb2 (115541529); calmodulin-lysine N-methyltransferase: camkmt (115559541); [histone H3]-lysine9 N-methyltransferase: prdm16 (115548057).
Protein N6-methyl-L-lysine => Protein N6,N6-dimethyl-L-lysine. S-Adenosyl-L-methionine + Protein N6-methyl-L-lysine <=> S-Adenosyl-L-homocysteine + Protein N6,N6-dimethyl-L-lysine (R04866, EC 2.1.1.354, 2.1.1.355, 2.1.1.356, 2.1.1.357, 2.1.1.359, 2.1.1.360, 2.1.1.362, 2.1.1.370, 2.1.1.371, 2.1.1.60). Catalysed by [histone H3]-lysine4 N-trimethyltransferase ASH1L: 115553373; [histone H3]-lysine4 N-trimethyltransferase MLL1: kmt2a; [histone H3]-lysine4 N-trimethyltransferase MLL2: kmt2d; [histone H3]-lysine4 N-trimethyltransferase MLL3: kmt2cb; [histone H3]-lysine4 N-trimethyltransferase MLL5: kmt2e; [histone H3]-lysine9 N-trimethyltransferase SUV39H: suv39h1; [histone H3]-lysine9 N-trimethyltransferase EHMT: ehmt1b, ehmt2, ehmt1a; [histone H3]-lysine4 N-trimethyltransferase SETD1: setd1a, setd1ba; [histone H3]-lysine36 N-trimethyltransferase: setd2; [histone H3]-lysine36 N-dimethyltransferase NSD2: nsd2; [histone H3]-lysine4 N-dimethyltransferase / [histone H3]-lysine27 N-dimethyltransferase: nsd3; [histone H3]-lysine4/36 N-trimethyltransferase SMYD: smyd1a, smyd1b; [histone H3]-lysine79 N-trimethyltransferase: dot1l; [histone H4]-N-methyl-L-lysine20 N-methyltransferase: kmt5c (115536684), kmt5b (115558677); [histone H3]-lysine27 N-trimethyltransferase EZH2: ezh2; [histone H3]-lysine9 N-trimethyltransferase PRDM2: prdm2b; [histone H3]-lysine36 N-dimethyltransferase SETMAR: setmar; [histone H3]-lysine4 N-trimethyltransferase MLL4: 115536064, kmt2bb; [histone H3]-lysine36 N-dimethyltransferase NSD1: nsd1b; [histone H3]-lysine27 N-trimethyltransferase EZH1: ezh1; [histone H3]-lysine9 N-trimethyltransferase SETDB2: setdb2; calmodulin-lysine N-methyltransferase: camkmt.
Protein N6,N6-dimethyl-L-lysine => Protein N6,N6,N6-trimethyl-L-lysine. S-Adenosyl-L-methionine + Protein N6,N6-dimethyl-L-lysine <=> S-Adenosyl-L-homocysteine + Protein N6,N6,N6-trimethyl-L-lysine (R04867, EC 2.1.1.354, 2.1.1.355, 2.1.1.356, 2.1.1.359, 2.1.1.360, 2.1.1.366, 2.1.1.60). Catalysed by [histone H3]-lysine4 N-trimethyltransferase ASH1L: 115553373; [histone H3]-lysine4 N-trimethyltransferase MLL1: kmt2a; [histone H3]-lysine4 N-trimethyltransferase MLL2: kmt2d; [histone H3]-lysine4 N-trimethyltransferase MLL3: kmt2cb; [histone H3]-lysine4 N-trimethyltransferase MLL5: kmt2e; [histone H3]-lysine9 N-trimethyltransferase SUV39H: suv39h1; [histone H3]-lysine9 N-trimethyltransferase EHMT: ehmt1b, ehmt2, ehmt1a; [histone H3]-N6,N6-dimethyl-lysine9 N-methyltransferase: setdb1b (115553924); [histone H3]-lysine4 N-trimethyltransferase SETD1: setd1a, setd1ba; [histone H3]-lysine36 N-trimethyltransferase: setd2; [histone H3]-lysine36 N-dimethyltransferase NSD2: nsd2; [histone H3]-lysine4 N-dimethyltransferase / [histone H3]-lysine27 N-dimethyltransferase: nsd3; [histone H3]-lysine4/36 N-trimethyltransferase SMYD: smyd1a, smyd1b; [histone H3]-lysine79 N-trimethyltransferase: dot1l; [histone H3]-lysine27 N-trimethyltransferase EZH2: ezh2; [histone H3]-lysine9 N-trimethyltransferase PRDM2: prdm2b; [histone H3]-lysine4 N-trimethyltransferase MLL4: 115536064, kmt2bb; [histone H3]-lysine36 N-dimethyltransferase NSD1: nsd1b; [histone H3]-lysine27 N-trimethyltransferase EZH1: ezh1; [histone H3]-lysine9 N-trimethyltransferase SETDB2: setdb2; calmodulin-lysine N-methyltransferase: camkmt.
N6,N6,N6-Trimethyl-L-lysine => (3S)-3-Hydroxy-N6,N6,N6-trimethyl-L-lysine. N6,N6,N6-Trimethyl-L-lysine + 2-Oxoglutarate + Oxygen <=> (3S)-3-Hydroxy-N6,N6,N6-trimethyl-L-lysine + Succinate + CO2 (R03451, EC 1.14.11.8). Catalysed by trimethyllysine dioxygenase: tmlhe (115547221).
4-Trimethylammoniobutanal => 4-Trimethylammoniobutanoate. 4-Trimethylammoniobutanal + NAD+ + H2O <=> 4-Trimethylammoniobutanoate + NADH + H+ (R03283, EC 1.2.1.3, 1.2.1.47). Catalysed by aldehyde dehydrogenase family 9 member A1: aldh9a1b (115549678), aldh9a1a.1 (115555758); aldehyde dehydrogenase family 7 member A1: aldh7a1.
4-Trimethylammoniobutanoate => Carnitine. 4-Trimethylammoniobutanoate + 2-Oxoglutarate + Oxygen <=> Carnitine + Succinate + CO2 (R02397, EC 1.14.11.1). Catalysed by gamma-butyrobetaine dioxygenase: bbox1 (115559181).

Name of this pathway: Lysine degradation - Gadus morhua (Atlantic cod)
KEGG pathway gmh00310
Class: Metabolism > Amino acid metabolism

## Modules complete in this genome
Lysine degradation, lysine => saccharopine => acetoacetyl-CoA (M00032)
